Organism: Bipolaris sorokiniana ND90Pr. Proteins placed by automatic annotation (unreviewed entries).

Sub-pathway: lanosterol from farnesyl diphosphate
Step 1 of 3: squalene synthase (EC 2.5.1.21). Genes: COCSADRAFT_35564 (M2RFJ2)
  2 (2E,6E)-farnesyl diphosphate + NADPH + H(+) = squalene + 2 diphosphate + NADP(+) [RHEA:32295]
  2 (2E,6E)-farnesyl diphosphate + NADH + H(+) = squalene + 2 diphosphate + NAD(+) [RHEA:32299]
Step 2 of 3: squalene monooxygenase (EC 1.14.14.17). Genes: COCSADRAFT_37658 (M2SNP6)
  squalene + reduced [NADPH--hemoprotein reductase] + O2 = (S)-2,3-epoxysqualene + oxidized [NADPH--hemoprotein reductase] + H2O + H(+) [RHEA:25282]

Pathway: lanosterol biosynthesis (terpene metabolism) in Bipolaris sorokiniana ND90Pr.
